Teichoic acid biosynthesis in Fictibacillus macauensis ZFHKF-1

Class: Cell wall biogenesis. Proteins placed by automatic annotation (unreviewed entries).

Member: N-acetylglucosaminyldiphosphoundecaprenol N-acetyl-beta-D-mannosaminyltransferase (EC 2.4.1.187). Genes: A374_01594 (I8UJ93)
  UDP-N-acetyl-alpha-D-mannosamine + N-acetyl-alpha-D-glucosaminyl-di-trans,octa-cis-undecaprenyl diphosphate = N-acetyl-beta-D-mannosaminyl-(1->4)-N-acetyl-alpha-D-glucosaminyl di-trans,octa-cis-undecaprenyl diphosphate + UDP + H(+) [RHEA:16053]
